MapMan bin: Phytohormone action > auxin > perception and signal transduction > substrate adaptor of SCF ubiquitin ligase (TIR1/AFB)
Species: Secale cereale
Database: MapMan bin assignment (PLAZA 5.0)
Identifier: 11.2.2.1
Parent bin: Phytohormone action > auxin > perception and signal transduction

Genes assigned to this bin (7):
GWHGASIY001185, GWHGASIY008661, GWHGASIY021021, GWHGASIY026992, GWHGASIY032961, GWHGASIY037534, GWHGASIY042599
